Organism: Sphaerisporangium album. Proteins placed by automatic annotation (unreviewed entries).

Sub-pathway: phosphatidylethanolamine from CDP-diacylglycerol
Step 2 of 2: phosphatidylserine decarboxylase (EC 4.1.1.65). Genes: psd (DQ384_18570, A0A367FH22)
  a 1,2-diacyl-sn-glycero-3-phospho-L-serine + H(+) = a 1,2-diacyl-sn-glycero-3-phosphoethanolamine + CO2 [RHEA:20828]

Pathway: phosphatidylethanolamine biosynthesis (phospholipid metabolism) in Sphaerisporangium album.
